Pathway: Arginine and proline metabolism - Wielerella bovis
KEGG pathway wbo00330
Organism: Wielerella bovis (Prokaryotes > Bacteria > Betaproteobacteria > Wielerella)
Derived from the reference map by orthology, which does not show that the pathway is active here.
Class: Metabolism > Amino acid metabolism

Proline biosynthesis, glutamate => proline (module M00015, complete in this genome):
(1) L-Glutamate => L-Glutamyl 5-phosphate. ATP + L-Glutamate <=> ADP + L-Glutamyl 5-phosphate (R00239, EC 2.7.2.11). Catalysed by glutamate 5-kinase: proB (MIS45_06340).
(2) L-Glutamyl 5-phosphate => L-Glutamate 5-semialdehyde. L-Glutamate 5-semialdehyde + Orthophosphate + NADP+ <=> L-Glutamyl 5-phosphate + NADPH + H+ (R03313, EC 1.2.1.41). Catalysed by glutamate-5-semialdehyde dehydrogenase: MIS45_06390.
(3) L-Glutamate 5-semialdehyde <=> (S)-1-Pyrroline-5-carboxylate. L-Glutamate 5-semialdehyde <=> (S)-1-Pyrroline-5-carboxylate + H2O (R03314). Non-enzymatic.
(4) (S)-1-Pyrroline-5-carboxylate <=> L-Proline. L-Proline + NADP+ <=> (S)-1-Pyrroline-5-carboxylate + NADPH + H+ (R01251, EC 1.5.1.2). Catalysed by pyrroline-5-carboxylate reductase: proC (MIS45_08600).

Polyamine biosynthesis, arginine => agmatine => putrescine => spermidine (module M00133, partly present):
(1) L-Arginine => Agmatine. Reaction R00566. No gene is listed for this step.
(2) Agmatine => Putrescine. Reaction R01157. No gene is listed for this step.
(3) New starting compound: S-Adenosyl-L-methionine => S-Adenosylmethioninamine. S-Adenosyl-L-methionine + H+ <=> S-Adenosylmethioninamine + CO2 (R00178, EC 4.1.1.50). Catalysed by S-adenosylmethionine decarboxylase: speD (MIS45_04975).
(4) S-Adenosylmethioninamine + Putrescine => Spermidine. S-Adenosylmethioninamine + Putrescine <=> 5'-Methylthioadenosine + Spermidine (R01920, EC 2.5.1.16). Catalysed by spermidine synthase: MIS45_04395, MIS45_04635.

Further reactions:
* N4-Acetylaminobutanal => 4-Acetamidobutanoate. N4-Acetylaminobutanal + NAD+ + H2O <=> 4-Acetamidobutanoate + NADH + H+ (R05050, EC 1.2.1.3). Catalysed by aldehyde dehydrogenase (NAD+): MIS45_00690.
* L-Arginine <=> Guanidinoacetate. L-Arginine + Glycine <=> L-Ornithine + Guanidinoacetate (R00565, EC 2.1.4.1). Catalysed by glycine amidinotransferase: MIS45_09670.
* (S)-1-Pyrroline-5-carboxylate <=> L-Proline. L-Proline + NAD+ <=> (S)-1-Pyrroline-5-carboxylate + NADH + H+ (R01248, EC 1.5.1.2). Catalysed by pyrroline-5-carboxylate reductase: proC.
* 4-Aminobutanoate => 4-Guanidinobutanoate. L-Arginine + 4-Aminobutanoate <=> L-Ornithine + 4-Guanidinobutanoate (R01989, EC 2.1.4.1). Catalysed by glycine amidinotransferase: MIS45_09670.
* 4-Aminobutyraldehyde => 4-Aminobutanoate. 4-Aminobutyraldehyde + NADP+ + H2O <=> 4-Aminobutanoate + NADPH + H+ (R01986, EC 1.2.1.3). Catalysed by aldehyde dehydrogenase (NAD+): MIS45_00690.
* 4-Aminobutyraldehyde => 4-Aminobutanoate. 4-Aminobutyraldehyde + NAD+ + H2O <=> 4-Aminobutanoate + NADH + H+ (R02549, EC 1.2.1.3). Catalysed by aldehyde dehydrogenase (NAD+): MIS45_00690.
* Spermidine => 4-Aminobutyraldehyde. Spermidine + Oxygen + H2O <=> 1,3-Diaminopropane + 4-Aminobutyraldehyde + Hydrogen peroxide (R01914, EC 1.5.99.6). Catalysed by spermidine dehydrogenase: MIS45_06955.
* Spermidine => 4-Aminobutyraldehyde. Spermidine + Acceptor + H2O <=> 1,3-Diaminopropane + 4-Aminobutyraldehyde + Reduced acceptor (R01915, EC 1.5.99.6). Catalysed by spermidine dehydrogenase: MIS45_06955.
* Creatinine <=> Creatine. Creatinine + H2O <=> Creatine (R01884, EC 3.5.2.10). Catalysed by creatinine amidohydrolase: MIS45_09660.
* L-1-Pyrroline-3-hydroxy-5-carboxylate => Hydroxyproline. Hydroxyproline + NAD+ <=> L-1-Pyrroline-3-hydroxy-5-carboxylate + NADH + H+ (R03291, EC 1.5.1.2). Catalysed by pyrroline-5-carboxylate reductase: proC.
* L-1-Pyrroline-3-hydroxy-5-carboxylate => Hydroxyproline. Hydroxyproline + NADP+ <=> L-1-Pyrroline-3-hydroxy-5-carboxylate + NADPH + H+ (R03293, EC 1.5.1.2). Catalysed by pyrroline-5-carboxylate reductase: proC.

Modules complete in this genome:
* Proline biosynthesis, glutamate => proline (M00015)
